CMP-3-deoxy-D-manno-octulosonate biosynthesis in Rheinheimera lutimaris

Class: Nucleotide-sugar biosynthesis. Proteins placed by automatic annotation (unreviewed entries).

Sub-pathway: CMP-3-deoxy-D-manno-octulosonate from 3-deoxy-D-manno-octulosonate and CTP
Step 1 of 1: 3-deoxy-manno-octulosonate cytidylyltransferase (EC 2.7.7.38). Genes: kdsB (HRH59_04930, A0A7Y5AP38)
  3-deoxy-alpha-D-manno-oct-2-ulosonate + CTP = CMP-3-deoxy-beta-D-manno-octulosonate + diphosphate [RHEA:23448]
